# Selenocompound metabolism - Modestobacter sp. L9-4
KEGG pathway mom00450
Organism: Modestobacter sp. L9-4 (Prokaryotes > Bacteria > Actinomycetota > Modestobacter)
Genes are placed on KEGG's reference pathway by orthology. The organism may not use every step.
Only part of this genome's gene assignments is listed here.
Class: Metabolism > Metabolism of other amino acids

Reactions:
- Hydrogen selenide => Selenophosphoric acid. ATP + Hydrogen selenide + H2O <=> AMP + Selenophosphoric acid + Orthophosphate (R03595, EC 2.7.9.3). Catalysed by selenide, water dikinase: selD (KUM42_17110).
- L-Seryl-tRNA(Sec) + Selenophosphoric acid => L-Selenocysteinyl-tRNA(Sec). L-Seryl-tRNA(Sec) + Selenophosphoric acid <=> L-Selenocysteinyl-tRNA(Sec) + Orthophosphate (R08219, EC 2.9.1.1). Catalysed by L-seryl-tRNA(Ser) seleniumtransferase: selA (KUM42_17130).
- Selenate => Adenylyl selenate. ATP + Selenate <=> Diphosphate + Adenylyl selenate (R04929, EC 2.7.7.4). Catalysed by sulfate adenylyltransferase subunit 2: cysD (KUM42_08025).
- Se-Methyl-L-selenocysteine => Methaneselenol. Se-Methyl-L-selenocysteine + H2O <=> Pyruvate + Ammonia + Methaneselenol (R09366, EC 4.4.1.1). Catalysed by cystathionine gamma-lyase: KUM42_05220.
- L-Selenocysteine => L-Selenocystathionine. O-Phosphorylhomoserine + L-Selenocysteine <=> L-Selenocystathionine + Orthophosphate (R04944, EC 2.5.1.48). Catalysed by cystathionine gamma-synthase: KUM42_05950.
- Selenohomocysteine => L-Selenomethionine. Selenohomocysteine + 5-Methyltetrahydropteroyltri-L-glutamate <=> L-Selenomethionine + Tetrahydropteroyltri-L-glutamate (R09365, EC 2.1.1.13). Catalysed by 5-methyltetrahydrofolate--homocysteine methyltransferase: metH (KUM42_00755).
- L-Selenomethionine => Methaneselenol. L-Selenomethionine + H2O <=> Methaneselenol + Ammonia + 2-Oxobutanoate (R04770, EC 4.4.1.1). Catalysed by cystathionine gamma-lyase: KUM42_05220.
- L-Selenomethionine => Selenomethionyl-tRNA(Met). ATP + L-Selenomethionine + tRNA(Met) <=> AMP + Diphosphate + Selenomethionyl-tRNA(Met) (R04773, EC 6.1.1.10). Catalysed by methionyl-tRNA synthetase: metG (KUM42_14045).
- L-Selenocysteine => L-Selenocystathionine. O-Succinyl-L-homoserine + L-Selenocysteine <=> L-Selenocystathionine + Succinate (R04946, EC 2.5.1.48). Catalysed by cystathionine gamma-synthase: KUM42_05950.
